CRISPR-Cas system in Taylorella asinigenitalis MCE3

Genome GCF_000226625.1 (Betaproteobacteria); 1 of 46 orthologous groups present.

- Cas1, CRISPR-Cas system-associated integrase Cas1 (COG1518): TASI_RS01055 (WP_014110903.1, 318 aa)
Not found in this genome: Cas3 (COG1203), Csm5 (COG1332), Cmr4 (COG1336), Csm3 (COG1337), Cas2 (COG1343), Cas10 (COG1353), Cmr1 (COG1367), Csm2 (COG1421), Cas4 (COG1468), Csx1 (COG1517), Csm4 (COG1567), Cas6 (COG1583), Cmr6 (COG1604), Cas5 (COG1688), Cmr3 (COG1769), Cas7 (COG1857), Cas3 (COG2254), Cmr5 (COG3337), Csa3 (COG3415), Cas9 (COG3513), Cas7 (COG3649), Csm6 (COG4006), Cas4 (COG4343), Cas6a (COG5551), Cas10d (COG5930), Cas12a (COG5931), Cas3f (COG5932), Cas5f (COG5933), Cas6e (COG5934), Cas6f (COG5935), Cas7f (COG5936), Cas8a4 (COG5937), Cas8b1 (COG5938), Cas8b2 (COG5939), Cas8b3 (COG5940), Cas8c (COG5941), Cas8e (COG5942), Cas8f (COG5943), Cas8g1 (COG5944), Csb1gr7 (COG5945), Csb5gr5 (COG5946), Csc1gr5 (COG5947), Csc2gr7 (COG5948), Cse2gr11 (COG5949), Csx10gr5 (COG5950)
